A KEGG organism pathway
Organism: Pseudocitrobacter corydidari (Prokaryotes > Bacteria > Enterobacteria > Pseudocitrobacter)
Genes are placed on KEGG's reference pathway by orthology. The organism may not use every step.

Reaction sequence 1:
(1) Acetyl-CoA + Oxaloacetate <=> Citrate. Citrate + CoA <=> Acetyl-CoA + H2O + Oxaloacetate (R00351, EC 2.3.3.1, 2.3.3.5). Catalysed by citrate synthase: gltA_1 (G163CM_13130), gltA_2 (G163CM_21300); 2-methylcitrate synthase: prpC (G163CM_08980).
(2) Citrate <=> Isocitrate. Citrate <=> cis-Aconitate + H2O (R01325, EC 4.2.1.3). Catalysed by aconitate hydratase: acnA (G163CM_14660); aconitate hydratase 2 / 2-methylisocitrate dehydratase: acnB (G163CM_27810). Then: Isocitrate <=> cis-Aconitate + H2O (R01900, EC 4.2.1.3). Catalysed by aconitate hydratase: acnA; aconitate hydratase 2 / 2-methylisocitrate dehydratase: acnB. Alternatively: Citrate <=> Isocitrate (R01324, EC 4.2.1.3). Catalysed by aconitate hydratase: acnA; aconitate hydratase 2 / 2-methylisocitrate dehydratase: acnB.
(3) Isocitrate => 2-Oxoglutarate. Isocitrate + NADP+ <=> Oxalosuccinate + NADPH + H+ (R01899, EC 1.1.1.42). Catalysed by isocitrate dehydrogenase: icd (G163CM_15930). Then: Oxalosuccinate <=> 2-Oxoglutarate + CO2 (R00268, EC 1.1.1.42). Catalysed by isocitrate dehydrogenase: icd. Alternatively: Isocitrate + NADP+ <=> 2-Oxoglutarate + CO2 + NADPH + H+ (R00267, EC 1.1.1.42). Catalysed by isocitrate dehydrogenase: icd.
(4) 2-Oxoglutarate + Enzyme N6-(lipoyl)lysine => [Dihydrolipoyllysine-residue succinyltransferase] S-succinyldihydrolipoyllysine. 2-Oxoglutarate + Thiamin diphosphate <=> 3-Carboxy-1-hydroxypropyl-ThPP + CO2 (R00621, EC 1.2.4.2). Catalysed by 2-oxoglutarate dehydrogenase E1 component: sucA (G163CM_21250). Then: 3-Carboxy-1-hydroxypropyl-ThPP + Enzyme N6-(lipoyl)lysine <=> [Dihydrolipoyllysine-residue succinyltransferase] S-succinyldihydrolipoyllysine + Thiamin diphosphate (R03316, EC 1.2.4.2). Catalysed by 2-oxoglutarate dehydrogenase E1 component: sucA. Alternatively: 2-Oxoglutarate + Enzyme N6-(lipoyl)lysine <=> [Dihydrolipoyllysine-residue succinyltransferase] S-succinyldihydrolipoyllysine + CO2 (R01700, EC 1.2.4.2). Catalysed by 2-oxoglutarate dehydrogenase E1 component: sucA.
(5) [Dihydrolipoyllysine-residue succinyltransferase] S-succinyldihydrolipoyllysine <=> Succinyl-CoA + Enzyme N6-(dihydrolipoyl)lysine. Succinyl-CoA + Enzyme N6-(dihydrolipoyl)lysine <=> CoA + [Dihydrolipoyllysine-residue succinyltransferase] S-succinyldihydrolipoyllysine (R02570, EC 2.3.1.61). Catalysed by 2-oxoglutarate dehydrogenase E2 component (dihydrolipoamide succinyltransferase): sucB (G163CM_21240).
(6) Enzyme N6-(dihydrolipoyl)lysine <=> Enzyme N6-(lipoyl)lysine. Enzyme N6-(dihydrolipoyl)lysine + NAD+ <=> Enzyme N6-(lipoyl)lysine + NADH + H+ (R07618, EC 1.8.1.4). Catalysed by dihydrolipoyl dehydrogenase: lpdA (G163CM_27840).
(7) Succinyl-CoA <=> Succinate. ATP + Succinate + CoA <=> ADP + Orthophosphate + Succinyl-CoA (R00405, EC 6.2.1.5). Catalysed by succinyl-CoA synthetase alpha subunit: sucD (G163CM_21220); succinyl-CoA synthetase beta subunit: sucC (G163CM_21230).
(8) Succinate <=> Fumarate. Quinone + Succinate <=> Hydroquinone + Fumarate (R02164, EC 1.3.5.1). Catalysed by succinate dehydrogenase flavoprotein subunit: sdhA (G163CM_21270); succinate dehydrogenase iron-sulfur subunit: sdhB (G163CM_21260); succinate dehydrogenase cytochrome b subunit: sdhC (G163CM_21290); succinate dehydrogenase membrane anchor subunit: sdhD (G163CM_21280); succinate dehydrogenase flavoprotein subunit: frdA (G163CM_31390); succinate dehydrogenase iron-sulfur subunit: frdB (G163CM_31400); succinate dehydrogenase subunit C: frdC (G163CM_31410); succinate dehydrogenase subunit D: frdD (G163CM_31420).
(9) Fumarate <=> (S)-Malate. (S)-Malate <=> Fumarate + H2O (R01082, EC 4.2.1.2). Catalysed by fumarate hydratase D: fumD (G163CM_09940); fumarate hydratase, class I: fumB (G163CM_06730), fumA (G163CM_10910); fumarate hydratase, class II: fumC (G163CM_10920).
(10) (S)-Malate => Oxaloacetate. (S)-Malate + NAD+ <=> Oxaloacetate + NADH + H+ (R00342, EC 1.1.1.37). Catalysed by malate dehydrogenase: mdh (G163CM_40700). Alternatively: (S)-Malate + Quinone <=> Oxaloacetate + Hydroquinone (R00361, EC 1.1.5.4). Catalysed by malate dehydrogenase (quinone): mqo_1 (G163CM_04180), mqo_2 (G163CM_12360).

Reaction sequence 2:
(1) Pyruvate + Thiamin diphosphate => 2-(alpha-Hydroxyethyl)thiamine diphosphate. Pyruvate + Thiamin diphosphate <=> 2-(alpha-Hydroxyethyl)thiamine diphosphate + CO2 (R00014, EC 1.2.4.1). Catalysed by pyruvate dehydrogenase E1 component: aceE (G163CM_27860).
(2) 2-(alpha-Hydroxyethyl)thiamine diphosphate + Enzyme N6-(lipoyl)lysine <=> [Dihydrolipoyllysine-residue acetyltransferase] S-acetyldihydrolipoyllysine + Thiamin diphosphate (R03270, EC 1.2.4.1). Catalysed by pyruvate dehydrogenase E1 component: aceE.
(3) [Dihydrolipoyllysine-residue acetyltransferase] S-acetyldihydrolipoyllysine <=> Acetyl-CoA + Enzyme N6-(dihydrolipoyl)lysine. Acetyl-CoA + Enzyme N6-(dihydrolipoyl)lysine <=> CoA + [Dihydrolipoyllysine-residue acetyltransferase] S-acetyldihydrolipoyllysine (R02569, EC 2.3.1.12). Catalysed by pyruvate dehydrogenase E2 component (dihydrolipoyllysine-residue acetyltransferase): aceF (G163CM_27850).
- Alternative to steps 1-3: Pyruvate => Acetyl-CoA. Pyruvate + CoA + NAD+ <=> Acetyl-CoA + CO2 + NADH + H+ (R00209, EC 1.2.1.104). Catalysed by pyruvate dehydrogenase E1 component: aceE; dihydrolipoyl dehydrogenase: lpdA; pyruvate dehydrogenase E2 component (dihydrolipoyllysine-residue acetyltransferase): aceF. Alternatively: 2 Reduced ferredoxin + Acetyl-CoA + CO2 + 2 H+ <=> 2 Oxidized ferredoxin + Pyruvate + CoA (R01196, EC 1.2.7.1). Catalysed by pyruvate-ferredoxin/flavodoxin oxidoreductase: nifJ (G163CM_14120). Alternatively: Pyruvate + CoA + Oxidized flavodoxin <=> Acetyl-CoA + CO2 + Reduced flavodoxin (R10866, EC 1.2.8.1). Catalysed by pyruvate-ferredoxin/flavodoxin oxidoreductase: nifJ.
(4) Enzyme N6-(dihydrolipoyl)lysine <=> Enzyme N6-(lipoyl)lysine. Reaction R07618 (lpdA), as in step 6 of reaction sequence 1.

Further reactions:
- Oxaloacetate => Phosphoenolpyruvate. ATP + Oxaloacetate <=> ADP + Phosphoenolpyruvate + CO2 (R00341, EC 4.1.1.49). Catalysed by phosphoenolpyruvate carboxykinase (ATP): pckA (G163CM_39180).

Name of this pathway: Citrate cycle (TCA cycle) - Pseudocitrobacter corydidari
KEGG pathway psgc00020
Class: Metabolism > Carbohydrate metabolism

The citrate cycle (TCA cycle, Krebs cycle) is an important aerobic pathway for the final steps of the oxidation of carbohydrates and fatty acids. The cycle starts with acetyl-CoA, the activated form of acetate, derived from glycolysis and pyruvate oxidation for carbohydrates and from beta oxidation of fatty acids. The two-carbon acetyl group in acetyl-CoA is transferred to the four-carbon compound of oxaloacetate to form the six-carbon compound of citrate. In a series of reactions two carbons in citrate are oxidized to CO2 and the reaction pathway supplies NADH for use in the oxidative phosphorylation and other metabolic processes. The pathway also supplies important precursor metabolites including 2-oxoglutarate. At the end of the cycle the remaining four-carbon part is transformed back to oxaloacetate. According to the genome sequence data, many organisms seem to lack genes for the full cycle, but contain genes for specific segments.

Modules complete in this genome:
- Citrate cycle, first carbon oxidation, oxaloacetate => 2-oxoglutarate (M00010)
- Citrate cycle, second carbon oxidation, 2-oxoglutarate => oxaloacetate (M00011)
- Gluconeogenesis, oxaloacetate => fructose-6P (M00003)
- Citrate cycle (TCA cycle, Krebs cycle) (M00009)
- Pyruvate oxidation, pyruvate => acetyl-CoA (M00307)
- Methylcitrate cycle (M00982)
